MapMan bin: Amino acid metabolism > degradation > branched-chain amino acid
Species: Tarenaya hassleriana
Database: MapMan bin assignment (PLAZA 5.0)
Identifier: 4.2.7
Parent bin: Amino acid metabolism > degradation
Child terms with annotated genes: Amino acid metabolism > degradation > branched-chain amino acid > branched-chain aminotransferase (BCAT) (7); Amino acid metabolism > degradation > branched-chain amino acid > branched-chain alpha-keto acid dehydrogenase complex (7); Amino acid metabolism > degradation > branched-chain amino acid > isovaleryl-CoA-dehydrogenase (IVDH) (1); Amino acid metabolism > degradation > branched-chain amino acid > 3-hydroxyisobutyryl-CoA hydrolase (CHY) (6); Amino acid metabolism > degradation > branched-chain amino acid > leucine (5); Amino acid metabolism > degradation > branched-chain amino acid > valine (3); Amino acid metabolism > degradation > branched-chain amino acid > isoleucine (1); Amino acid metabolism > degradation > branched-chain amino acid > acyl-CoA dehydrogenase oxidation (4)

Amino acid metabolism > degradation > branched-chain amino acid > branched-chain aminotransferase (BCAT) (7):
- THA.LOC104798381
- THA.LOC104801908
- THA.LOC104808469
- THA.LOC104816769
- THA.LOC104820011
- THA.LOC104821218
- THA.LOC104826506

Amino acid metabolism > degradation > branched-chain amino acid > branched-chain alpha-keto acid dehydrogenase complex (7):
- THA.LOC104810316
- THA.LOC104812058
- THA.LOC104818428
- THA.LOC104818858
- THA.LOC104818913
- THA.LOC104820322
- THA.LOC104822695

Amino acid metabolism > degradation > branched-chain amino acid > isovaleryl-CoA-dehydrogenase (IVDH) (1):
THA.LOC104799491

Amino acid metabolism > degradation > branched-chain amino acid > 3-hydroxyisobutyryl-CoA hydrolase (CHY) (6):
THA.LOC104800450 THA.LOC104803614 THA.LOC104800451 THA.LOC104826312 THA.LOC104802480 THA.LOC104804075

Amino acid metabolism > degradation > branched-chain amino acid > leucine (5):
- THA.LOC104800457
- THA.LOC104801245
- THA.LOC104807265
- THA.LOC104807916
- THA.LOC104816941

Amino acid metabolism > degradation > branched-chain amino acid > valine (3):
- THA.LOC104806251
- THA.LOC104807187
- THA.LOC104807185

Amino acid metabolism > degradation > branched-chain amino acid > isoleucine (1):
THA.LOC104806251

Amino acid metabolism > degradation > branched-chain amino acid > acyl-CoA dehydrogenase oxidation (4):
THA.LOC104805138, THA.LOC104817880, THA.LOC104826077, THA.LOC104801088
